# Cationic antimicrobial peptide (CAMP) resistance - Candidatus Andeanibacterium colombiense
KEGG pathway acob01503
Organism: Candidatus Andeanibacterium colombiense (Prokaryotes > Bacteria > Alphaproteobacteria > Andeanibacterium)
Projected from a reference pathway through KEGG orthologs, so not all of it need apply to this organism.
Class: Human Diseases > Drug resistance: antimicrobial

## Interactions and regulation (reference wiring, genes placed by orthology)
  Key: -> activation, -| inhibition, => induced expression, =| repressed expression, --- binding, -+- dissociation, ..> indirect effect, -/- lost interaction, ... state change.
  P0Y56_14625 [cpxR] => P0Y56_01080 [amiABC]; P0Y56_12440 [degP]; P0Y56_02680 [PPIA]
  P0Y56_05800 [acrA]/P0Y56_10970 [acrA]/P0Y56_14635 [acrA] --- P0Y56_05805 [acrB]/P0Y56_10975 [acrB]/P0Y56_14640 [acrB]
  the complex of P0Y56_05800 [acrA]/P0Y56_10970 [acrA]/P0Y56_14635 [acrA] + P0Y56_05805 [acrB]/P0Y56_10975 [acrB]/P0Y56_14640 [acrB] --- P0Y56_10550 [tolC]

## Genes
  P0Y56_14625: response regulator [K07662]
  P0Y56_01080: N-acetylmuramoyl-L-alanine amidase [K01448; EC 3.5.1.28]
  P0Y56_12440: Do family serine endopeptidase [K04771; EC 3.4.21.107]
  P0Y56_02680: peptidylprolyl isomerase [K03767; EC 5.2.1.8]
  P0Y56_05800: efflux RND transporter periplasmic adaptor subunit [K03585]
  P0Y56_10970: efflux RND transporter periplasmic adaptor subunit [K03585]
  P0Y56_14635: efflux RND transporter periplasmic adaptor subunit [K03585]
  P0Y56_05805: multidrug efflux RND transporter permease subunit [K18138]
  P0Y56_10975: efflux RND transporter permease subunit [K18138]
  P0Y56_14640: efflux RND transporter permease subunit [K18138]
  P0Y56_10550: TolC family outer membrane protein [K12340]
